FMN biosynthesis in Marilutibacter penaei

Class: Cofactor biosynthesis. Proteins placed by automatic annotation (unreviewed entries).

Sub-pathway: FMN from riboflavin (ATP route)
Step 1 of 1: riboflavin kinase (EC 2.7.1.26); FAD synthase (EC 2.7.7.2). Genes: H4F99_12610 (A0A7W3U647)
  riboflavin + ATP = FMN + ADP + H(+) [RHEA:14357]
  FMN + ATP + H(+) = FAD + diphosphate [RHEA:17237]
